Pathway: Ascorbate and aldarate metabolism - Paramagnetospirillum magneticum
KEGG pathway mag00053
Organism: Paramagnetospirillum magneticum (Prokaryotes > Bacteria > Alphaproteobacteria > Paramagnetospirillum)
Projected from a reference pathway through KEGG orthologs, so not all of it need apply to this organism.
Class: Metabolism > Carbohydrate metabolism

## UDP-GlcA/GalA biosynthesis, UDP-Glc => UDP-GlcA => UDP-GalA (module M00999, complete in this genome)
(1) UDP-glucose => UDP-glucuronate. UDP-glucose + H2O + 2 NAD+ <=> UDP-glucuronate + 2 NADH + 2 H+ (R00286, EC 1.1.1.22). Catalysed by UDPglucose 6-dehydrogenase: amb0576.
(2) UDP-glucuronate <=> UDP-D-galacturonate (R01385, EC 5.1.3.6). Catalysed by UDP-glucuronate 4-epimerase: amb2159.

## Further reactions
- D-Glucuronolactone <=> D-Glucarate. D-Glucuronolactone + NAD+ + 2 H2O <=> D-Glucarate + NADH + H+ (R02957, EC 1.2.1.3). Catalysed by aldehyde dehydrogenase (NAD+): amb2593, amb3595.
- 2,5-Dioxopentanoate <=> 2-Oxoglutarate. 2,5-Dioxopentanoate + NADP+ + H2O <=> 2-Oxoglutarate + NADPH + H+ (R00264, EC 1.2.1.3). Catalysed by aldehyde dehydrogenase (NAD+): amb2593, amb3595.

## Modules complete in this genome
- UDP-GlcA/GalA biosynthesis, UDP-Glc => UDP-GlcA => UDP-GalA (M00999)
